KRT76
Organism: Homo sapiens
Evidence: text mining, prediction, high-throughput screens or automatic expansion of pathway diagrams; not curated as such by hand
Identifier: Q01546
Protein name: Keratin, type II cytoskeletal 2 oral

Text-mined or predicted regulation:
- Transcription factors without a cited paper, each regulates transcription of KRT76: EGR1, GATA3 [PAZAR, DoRothEA confidence D]